Acetyl-CoA biosynthesis in Fusarium proliferatum ET1

Class: Metabolic intermediate biosynthesis. Proteins placed by automatic annotation (unreviewed entries).

Sub-pathway: acetyl-CoA from acetate
Step 1 of 2: acetate kinase (EC 2.7.2.1). Genes: FPRO_00645 (A0A1L7V2U9)
  acetate + ATP = acetyl phosphate + ADP [RHEA:11352]
